Lipoprotein biosynthesis (N-acyl transfer) in Idiomarina fontislapidosi

Class: Protein modification. Proteins placed by automatic annotation (unreviewed entries).

Member: apolipoprotein N-acyltransferase (EC 2.3.1.269). Genes: lnt (CWE25_01170, A0A432YBJ0)
  N-terminal S-1,2-diacyl-sn-glyceryl-L-cysteinyl-[lipoprotein] + a glycerophospholipid = N-acyl-S-1,2-diacyl-sn-glyceryl-L-cysteinyl-[lipoprotein] + a 2-acyl-sn-glycero-3-phospholipid + H(+) [RHEA:48228]
